A KEGG organism pathway
Organism: Photobacterium profundum (Prokaryotes > Bacteria > other Gammaproteobacteria > Photobacterium)
The steps and any description are KEGG's general ones. This genome's genes are matched to them by orthology.

[Interactions and regulation (reference wiring, genes placed by orthology)]
  VV2720/PBPRA2140 [ompU] activates beta-Lactam antibiotics.
  beta-Lactam antibiotics indirectly activates AMPG.
  AMPG indirectly activates S1191.
  PBPRB0809 [ampC] inhibits beta-Lactam antibiotics.

[Genes]
  VV2720 (PBPRA0600): ompL_phopr porin-like protein L precursor [K08720]
  PBPRA2140: hypothetical major outer membrane protein OmpU [K08720]
  AMPG (PBPRA0815): putative ampG protein [K08218]
  S1191 (PBPRB0828): putative beta-hexosaminidase [K01207; EC 3.2.1.52]
  PBPRB0809: hypothetical beta-lactamase-like protein [K01467; EC 3.5.2.6]

The pathway described above: beta-Lactam resistance - Photobacterium profundum
KEGG pathway ppr01501
Class: Human Diseases > Drug resistance: antimicrobial

The beta-lactam antibiotics are the most widely used group of antibiotics, which exert their effect by interfering with the structural crosslinking of peptidoglycans in bacterial cell walls. Over the past decades, a rapid increase in the number of beta-lactam-resistant clinical isolates is observed. Bacterial resistance to beta-lactam antibiotics can be achieved by any of the following strategies: producing inactivating enzymes called beta-lactamases, altering the beta-lactam targets of penicillin-binding proteins (PBPs), reducing transport of beta-lactams into the periplasmic space via changes in porins, and using the mechanisms for exclusion of beta-lactams by way of efflux pumps. Resistance may result from intrinsic properties of organisms, through gene mutations, and through plasmid- and transposon-specified genes.
